# Thiamine metabolism - Daphnia magna (water flea)
KEGG pathway dmk00730
Organism: Daphnia magna (water flea) (Eukaryotes > Animals > other Arthropods > Crustaceans)
Genes are placed on KEGG's reference pathway by orthology. The organism may not use every step.
Class: Metabolism > Metabolism of cofactors and vitamins

Reactions
* Thiamin monophosphate => Thiamine. Thiamin monophosphate + H2O <=> Thiamine + Orthophosphate (R02135, EC 3.1.3.1, 3.1.3.2). Catalysed by alkaline phosphatase: 116920048, 116932349, 116932350; low molecular weight phosphotyrosine protein phosphatase: 116917021.
* Thiamine => Thiamin diphosphate. ATP + Thiamine <=> AMP + Thiamin diphosphate (R00619, EC 2.7.6.2). Catalysed by thiamine pyrophosphokinase: 116929376.
* Thiamin diphosphate => Thiamin triphosphate. Thiamin diphosphate + ADP <=> Thiamin triphosphate + AMP (R11319, EC 2.7.4.3). Catalysed by adenylate kinase: Ak1 (116929481), Ak2 (123475324).
* [Enzyme]-cysteine + L-Cysteine => [Enzyme]-S-sulfanylcysteine. [Enzyme]-cysteine + L-Cysteine <=> [Enzyme]-S-sulfanylcysteine + L-Alanine (R07460, EC 2.8.1.7). Catalysed by cysteine desulfurase: 116927839.
